# Riboflavin metabolism - Pseudomonas sediminis
KEGG pathway psej00740
Organism: Pseudomonas sediminis (Prokaryotes > Bacteria > other Gammaproteobacteria > Pseudomonas)
The steps and any description are KEGG's general ones. This genome's genes are matched to them by orthology.
Class: Metabolism > Metabolism of cofactors and vitamins

[Riboflavin biosynthesis, plants and bacteria, GTP => riboflavin/FMN/FAD (module M00125, complete in this genome)]
(1) GTP => 2,5-Diamino-6-(5-phospho-D-ribosylamino)pyrimidin-4(3H)-one. GTP + 4 H2O <=> Formate + 2,5-Diamino-6-(5-phospho-D-ribosylamino)pyrimidin-4(3H)-one + 2 Orthophosphate (R00425, EC 3.5.4.25). Catalysed by GTP cyclohydrolase II: ribA (HNQ25_05205); 3,4-dihydroxy 2-butanone 4-phosphate synthase / GTP cyclohydrolase II: HNQ25_05170.
(2) 2,5-Diamino-6-(5-phospho-D-ribosylamino)pyrimidin-4(3H)-one => 5-Amino-6-(5'-phosphoribosylamino)uracil. 2,5-Diamino-6-(5-phospho-D-ribosylamino)pyrimidin-4(3H)-one + H2O <=> 5-Amino-6-(5'-phosphoribosylamino)uracil + Ammonia (R03459, EC 3.5.4.26). Catalysed by diaminohydroxyphosphoribosylaminopyrimidine deaminase / 5-amino-6-(5-phosphoribosylamino)uracil reductase: ribD (HNQ25_05160).
(3) 5-Amino-6-(5'-phosphoribosylamino)uracil => 5-Amino-6-(5'-phospho-D-ribitylamino)uracil. 5-Amino-6-(5'-phospho-D-ribitylamino)uracil + NADP+ <=> 5-Amino-6-(5'-phosphoribosylamino)uracil + NADPH + H+ (R03458, EC 1.1.1.193). Catalysed by diaminohydroxyphosphoribosylaminopyrimidine deaminase / 5-amino-6-(5-phosphoribosylamino)uracil reductase: ribD.
(4) 5-Amino-6-(5'-phospho-D-ribitylamino)uracil => 5-Amino-6-(1-D-ribitylamino)uracil. 5-Amino-6-(5'-phospho-D-ribitylamino)uracil + H2O <=> 5-Amino-6-(1-D-ribitylamino)uracil + Orthophosphate (R07280, EC 3.1.3.104). Catalysed by FMN hydrolase / 5-amino-6-(5-phospho-D-ribitylamino)uracil phosphatase: HNQ25_00020.
(5) New starting compound: D-Ribulose 5-phosphate => L-3,4-Dihydroxybutan-2-one 4-phosphate. D-Ribulose 5-phosphate <=> L-3,4-Dihydroxybutan-2-one 4-phosphate + Formate (R07281, EC 4.1.99.12). Catalysed by 3,4-dihydroxy 2-butanone 4-phosphate synthase / GTP cyclohydrolase II: HNQ25_05170.
(6) 5-Amino-6-(1-D-ribitylamino)uracil + L-3,4-Dihydroxybutan-2-one 4-phosphate => 6,7-Dimethyl-8-(D-ribityl)lumazine. 5-Amino-6-(1-D-ribitylamino)uracil + L-3,4-Dihydroxybutan-2-one 4-phosphate <=> 6,7-Dimethyl-8-(D-ribityl)lumazine + 2 H2O + Orthophosphate (R04457, EC 2.5.1.78). Catalysed by 6,7-dimethyl-8-ribityllumazine synthase: ribE (HNQ25_05175).
(7) 6,7-Dimethyl-8-(D-ribityl)lumazine => Riboflavin. 2 6,7-Dimethyl-8-(D-ribityl)lumazine <=> Riboflavin + 5-Amino-6-(1-D-ribitylamino)uracil (R00066, EC 2.5.1.9). Catalysed by riboflavin synthase: HNQ25_05165.
(8) Riboflavin => FMN. ATP + Riboflavin <=> ADP + FMN (R00549, EC 2.7.1.26). Catalysed by riboflavin kinase / FMN adenylyltransferase: ribF (HNQ25_19485).
(9) FMN => FAD. ATP + FMN <=> Diphosphate + FAD (R00161, EC 2.7.7.2). Catalysed by riboflavin kinase / FMN adenylyltransferase: ribF.

[Further reactions]
- FMN => Riboflavin. FMN + H2O <=> Riboflavin + Orthophosphate (R00548, EC 3.1.3.102). Catalysed by FMN hydrolase / 5-amino-6-(5-phospho-D-ribitylamino)uracil phosphatase: HNQ25_00020.
- Reduced FMN => Dimethylbenzimidazole. Reduced FMN + Oxygen <=> Dimethylbenzimidazole + D-Erythrose 4-phosphate + H2O (R09083, EC 1.13.11.79). Catalysed by 5,6-dimethylbenzimidazole synthase: bluB (HNQ25_15570).
- Dimethylallyl phosphate + Reduced FMN => Prenylated FMNH2. Dimethylallyl phosphate + Reduced FMN <=> Prenylated FMNH2 + Orthophosphate (R11225, EC 2.5.1.129). Catalysed by flavin prenyltransferase: HNQ25_05505.
- FMN => Reduced FMN. Reduced FMN + NADP+ <=> FMN + NADPH + H+ (R05706, EC 1.5.1.38). Catalysed by FMN reductase: ssuE (HNQ25_03145).
- Dimethylallyl diphosphate => Dimethylallyl phosphate. Dimethylallyl diphosphate + H2O <=> Dimethylallyl phosphate + Orthophosphate (R12896, EC 3.6.1.-). Catalysed by ADP-ribose diphosphatase: HNQ25_21315.

[Modules complete in this genome]
- Riboflavin biosynthesis, plants and bacteria, GTP => riboflavin/FMN/FAD (M00125)
